Pathway: Glycosphingolipid biosynthesis - lacto and neolacto series - Dryobates pubescens (Downy woodpecker)
KEGG pathway dpub00601
Organism: Dryobates pubescens (Downy woodpecker) (Eukaryotes > Animals > Birds > other Telluraves)
The steps and any description are KEGG's general ones. This genome's genes are matched to them by orthology.
Class: Metabolism > Glycan biosynthesis and metabolism

## Glycosphingolipid biosynthesis, lacto-series, LacCer => Lc4Cer (module M00070, complete in this genome)
Step 1: Lactosylceramide => Lc3Cer. UDP-N-acetyl-D-glucosamine + Lactosylceramide <=> UDP + Lc3Cer (R05971, EC 2.4.1.206). Catalysed by beta-1,3-N-acetylglucosaminyltransferase 5: B3GNT5 (104302983).
Step 2: Lc3Cer => Lc4Cer. UDP-D-galactose + Lc3Cer <=> UDP + Lc4Cer (R06006, EC 2.4.1.86). Catalysed by beta-1,3-galactosyltransferase 5: B3GALT5 (104305052); beta-1,3-galactosyltransferase 1: B3GALT1 (104304709); beta-1,3-galactosyltransferase 2: B3GALT2 (104307403).

## Further reactions
Lc3Cer => Paragloboside. UDP-D-galactose + Lc3Cer <=> UDP + Paragloboside (R05977, EC 2.4.1.275, 2.4.1.-). Catalysed by beta-1,4-galactosyltransferase 1: B4GALT1 (104300430); beta-1,4-galactosyltransferase 2: B4GALT2 (104301558); beta-1,4-galactosyltransferase 3: B4GALT3 (104298674); beta-1,4-galactosyltransferase 4: B4GALT4 (104298665).
Lc4Cer => 3'-isoLM1. CMP-N-acetylneuraminate + Lc4Cer <=> CMP + 3'-isoLM1 (R06153, EC 2.4.3.6). Catalysed by N-acetyllactosaminide alpha-2,3-sialyltransferase (sialyltransferase 6): ST3GAL3 (104301553).
3'-isoLM1 => Fuc-3'-isoLM1. GDP-L-fucose + 3'-isoLM1 <=> GDP + Fuc-3'-isoLM1 (R06165, EC 2.4.1.65). Catalysed by galactoside 3(4)-fucosyltransferase 3: 104303242.
Lc4Cer => Fuc-Lc4Cer. GDP-L-fucose + Lc4Cer <=> GDP + Fuc-Lc4Cer (R06155, EC 2.4.1.65). Catalysed by galactoside 3(4)-fucosyltransferase 3: 104303242.
IV2Fuc-Lc4Cer => IV2Fuc,III4Fuc-Lc4Cer. GDP-L-fucose + IV2Fuc-Lc4Cer <=> GDP + IV2Fuc,III4Fuc-Lc4Cer (R06163, EC 2.4.1.65). Catalysed by galactoside 3(4)-fucosyltransferase 3: 104303242.
IV2Fuc-Lc4Cer => Type IA glycolipid. UDP-N-acetyl-D-galactosamine + IV2Fuc-Lc4Cer <=> UDP + Type IA glycolipid (R06167, EC 2.4.1.40). Catalysed by histo-blood group ABO system transferase: 104299235.
Type IA glycolipid => ALeb glycolipid. GDP-L-fucose + Type IA glycolipid <=> GDP + ALeb glycolipid (R06162, EC 2.4.1.65). Catalysed by galactoside 3(4)-fucosyltransferase 3: 104303242.
IV2Fuc-Lc4Cer => Type IB glycolipid. UDP-D-galactose + IV2Fuc-Lc4Cer <=> UDP + Type IB glycolipid (R06168, EC 2.4.1.37). Catalysed by histo-blood group ABO system transferase: 104299235.
Type IB glycolipid => BLeb glycolipid. GDP-L-fucose + Type IB glycolipid <=> GDP + BLeb glycolipid (R06164, EC 2.4.1.65). Catalysed by galactoside 3(4)-fucosyltransferase 3: 104303242.
Paragloboside => nLc5Cer. UDP-N-acetyl-D-glucosamine + Paragloboside <=> UDP + nLc5Cer (R05975, EC 2.4.1.149). Catalysed by N-acetyllactosaminide beta-1,3-N-acetylglucosaminyltransferase: B3GNT2 (104301218); beta-1,3-N-acetylglucosaminyltransferase 4: B3GNT4 (104308478).
nLc5Cer => nLc6Cer. UDP-D-galactose + nLc5Cer <=> UDP + nLc6Cer (R06033, EC 2.4.1.-). Catalysed by beta-1,4-galactosyltransferase 1: B4GALT1; beta-1,4-galactosyltransferase 3: B4GALT3; beta-1,4-galactosyltransferase 4: B4GALT4.
nLc6Cer => nLc7Cer. UDP-N-acetyl-D-glucosamine + nLc6Cer <=> UDP + nLc7Cer (R05974, EC 2.4.1.149). Catalysed by N-acetyllactosaminide beta-1,3-N-acetylglucosaminyltransferase: B3GNT2.
VI2Fuc-nLc6 => (Gal)3 (Glc)1 (GlcNAc)2 (LFuc)2 (Cer)1. GDP-L-fucose + VI2Fuc-nLc6 <=> GDP + G00081 (R06076, EC 2.4.1.152, 2.4.1.65). Catalysed by galactoside 3(4)-fucosyltransferase 3: 104303242; 4-galactosyl-N-acetylglucosaminide 3-alpha-L-fucosyltransferase: FUT9 (104298079).
(Gal)3 (Glc)1 (GlcNAc)2 (LFuc)2 (Cer)1 => Trifucosyl Lewis y. GDP-L-fucose + G00081 <=> GDP + Trifucosyl Lewis y (R06227, EC 2.4.1.152, 2.4.1.65). Catalysed by galactoside 3(4)-fucosyltransferase 3: 104303242; 4-galactosyl-N-acetylglucosaminide 3-alpha-L-fucosyltransferase: FUT9.
VI2Fuc-nLc6 => (Gal)4 (Glc)1 (GlcNAc)2 (LFuc)1 (Cer)1. UDP-D-galactose + VI2Fuc-nLc6 <=> UDP + G00083 (R06190, EC 2.4.1.37). Catalysed by histo-blood group ABO system transferase: 104299235.
VI2Fuc-nLc6 => (Gal)3 (GalNAc)1 (Glc)1 (GlcNAc)2 (LFuc)1 (Cer)1. UDP-N-acetyl-D-galactosamine + VI2Fuc-nLc6 <=> UDP + G00072 (R06193, EC 2.4.1.40). Catalysed by histo-blood group ABO system transferase: 104299235.
nLc6Cer => VI3NeuAc-nLc6Cer. CMP-N-acetylneuraminate + nLc6Cer <=> CMP + VI3NeuAc-nLc6Cer (R06037, EC 2.4.3.6). Catalysed by N-acetyllactosaminide alpha-2,3-sialyltransferase (sialyltransferase 10): ST3GAL6 (104306878).
nLc6Cer => V3Fuc-nLc6Cer. GDP-L-fucose + nLc6Cer <=> GDP + V3Fuc-nLc6Cer (R06038, EC 2.4.1.152, 2.4.1.65). Catalysed by galactoside 3(4)-fucosyltransferase 3: 104303242; 4-galactosyl-N-acetylglucosaminide 3-alpha-L-fucosyltransferase: FUT9.
V3Fuc-nLc6Cer => V3Fuc,III3Fuc-nLc6Cer. GDP-L-fucose + V3Fuc-nLc6Cer <=> GDP + V3Fuc,III3Fuc-nLc6Cer (R06221, EC 2.4.1.152, 2.4.1.65). Catalysed by galactoside 3(4)-fucosyltransferase 3: 104303242; 4-galactosyl-N-acetylglucosaminide 3-alpha-L-fucosyltransferase: FUT9.
nLc6Cer => III3Fuc-nLc6Cer. GDP-L-fucose + nLc6Cer <=> GDP + III3Fuc-nLc6Cer (R06230, EC 2.4.1.152, 2.4.1.65). Catalysed by galactoside 3(4)-fucosyltransferase 3: 104303242; 4-galactosyl-N-acetylglucosaminide 3-alpha-L-fucosyltransferase: FUT9.
Type II B antigen => III3,IV2Fuca,IV3Gala-nLc4-Cer. Type II B antigen + GDP-L-fucose <=> III3,IV2Fuca,IV3Gala-nLc4-Cer + GDP (R13174, EC 2.4.1.65). Catalysed by galactoside 3(4)-fucosyltransferase 3: 104303242.
IV2Fuc-nLc4Cer => Type II B antigen. UDP-D-galactose + IV2Fuc-nLc4Cer <=> UDP + Type II B antigen (R06029, EC 2.4.1.37). Catalysed by histo-blood group ABO system transferase: 104299235.
IV2Fuc-nLc4Cer => III3,IV2Fuc-nLc4Cer. GDP-L-fucose + IV2Fuc-nLc4Cer <=> GDP + III3,IV2Fuc-nLc4Cer (R06095, EC 2.4.1.152, 2.4.1.65). Catalysed by galactoside 3(4)-fucosyltransferase 3: 104303242; 4-galactosyl-N-acetylglucosaminide 3-alpha-L-fucosyltransferase: FUT9.
IV2Fuc-nLc4Cer => Type II A antigen. UDP-N-acetyl-D-galactosamine + IV2Fuc-nLc4Cer <=> UDP + Type II A antigen (R06187, EC 2.4.1.40). Catalysed by histo-blood group ABO system transferase: 104299235.
Type II A antigen => III3,IV2Fuca,IV3GalNAca-nLc4-Cer. Type II A antigen + GDP-L-fucose <=> III3,IV2Fuca,IV3GalNAca-nLc4-Cer + GDP (R13173, EC 2.4.1.65). Catalysed by galactoside 3(4)-fucosyltransferase 3: 104303242.
Paragloboside => III3Fuc-nLc4Cer. GDP-L-fucose + Paragloboside <=> GDP + III3Fuc-nLc4Cer (R06025, EC 2.4.1.152, 2.4.1.65). Catalysed by galactoside 3(4)-fucosyltransferase 3: 104303242; 4-galactosyl-N-acetylglucosaminide 3-alpha-L-fucosyltransferase: FUT9.
Paragloboside => Sialyl-3-paragloboside. CMP-N-acetylneuraminate + Paragloboside <=> CMP + Sialyl-3-paragloboside (R06026, EC 2.4.3.6). Catalysed by N-acetyllactosaminide alpha-2,3-sialyltransferase (sialyltransferase 10): ST3GAL6.
Sialyl-3-paragloboside => 3',8'-LD1. CMP-N-acetylneuraminate + Sialyl-3-paragloboside <=> CMP + 3',8'-LD1 (R06032, EC 2.4.3.8). Catalysed by alpha-N-acetylneuraminate alpha-2,8-sialyltransferase (sialyltransferase 8A): ST8SIA1 (104299482).
Sialyl-3-paragloboside => IV3NeuAc,III3Fuc-nLc4Cer. GDP-L-fucose + Sialyl-3-paragloboside <=> GDP + IV3NeuAc,III3Fuc-nLc4Cer (R06075, EC 2.4.1.65, 2.4.1.-). Catalysed by galactoside 3(4)-fucosyltransferase 3: 104303242; galactoside alpha-1,3-fucosyltransferase 7: FUT7 (104300182).
Paragloboside => IV4Gala-nLc4-Cer. UDP-D-galactose + Paragloboside <=> UDP + IV4Gala-nLc4-Cer (R11375, EC 2.4.1.228). Catalysed by lactosylceramide 4-alpha-galactosyltransferase: A4GALT (104296333).
Paragloboside => PX2. UDP-N-acetyl-D-galactosamine + Paragloboside <=> UDP + PX2 (R11378, EC 2.4.1.79). Catalysed by galactosylgalactosylglucosylceramide beta-D-acetylgalactosaminyltransferase: B3GALNT1 (104301660).
Type IIIH glycolipid => Type IIIA glycolipid. UDP-N-acetyl-D-galactosamine + Type IIIH glycolipid <=> UDP + Type IIIA glycolipid (R06197, EC 2.4.1.40). Catalysed by histo-blood group ABO system transferase: 104299235.
nLc8Cer => (Gal)4 (Glc)1 (GlcNAc)3 (LFuc)1 (Cer)1. GDP-L-fucose + nLc8Cer <=> GDP + G00084 (R06039, EC 2.4.1.152, 2.4.1.65). Catalysed by galactoside 3(4)-fucosyltransferase 3: 104303242; 4-galactosyl-N-acetylglucosaminide 3-alpha-L-fucosyltransferase: FUT9.
(Gal)4 (Glc)1 (GlcNAc)3 (LFuc)1 (Cer)1 => (Gal)4 (Glc)1 (GlcNAc)3 (LFuc)2 (Cer)1. GDP-L-fucose + G00084 <=> GDP + G00085 (R06222, EC 2.4.1.152, 2.4.1.65). Catalysed by galactoside 3(4)-fucosyltransferase 3: 104303242; 4-galactosyl-N-acetylglucosaminide 3-alpha-L-fucosyltransferase: FUT9.
(Gal)4 (Glc)1 (GlcNAc)3 (LFuc)2 (Cer)1 => (Gal)4 (Glc)1 (GlcNAc)3 (LFuc)3 (Cer)1. GDP-L-fucose + G00085 <=> GDP + G00086 (R06224, EC 2.4.1.152, 2.4.1.65). Catalysed by galactoside 3(4)-fucosyltransferase 3: 104303242; 4-galactosyl-N-acetylglucosaminide 3-alpha-L-fucosyltransferase: FUT9.
(Gal)4 (GalNAc)1 (Glc)1 (GlcNAc)2 (LFuc)2 (Cer)1 => Type IIIAb. UDP-N-acetyl-D-galactosamine + G00074 <=> UDP + Type IIIAb (R06191, EC 2.4.1.40). Catalysed by histo-blood group ABO system transferase: 104299235.

## Modules complete in this genome
Glycosphingolipid biosynthesis, lacto-series, LacCer => Lc4Cer (M00070)
Glycosphingolipid biosynthesis, neolacto-series, LacCer => nLc4Cer (M00071)
